A KEGG organism pathway
Organism: Corynebacterium ramonii FRC0011 (Prokaryotes > Bacteria > Actinomycetota > Corynebacterium)
Genes are placed on KEGG's reference pathway by orthology. The organism may not use every step.

## Reactions
  L-Tyrosine => L-Tyrosyl-tRNA(Tyr). ATP + L-Tyrosine + tRNA(Tyr) <=> AMP + Diphosphate + L-Tyrosyl-tRNA(Tyr) (R02918, EC 6.1.1.1). Catalysed by tyrosyl-tRNA synthetase: tyrS (CulFRC11_1035).
  L-Alanine => L-Alanyl-tRNA. ATP + L-Alanine + tRNA(Ala) <=> AMP + Diphosphate + L-Alanyl-tRNA (R03038, EC 6.1.1.7). Catalysed by alanyl-tRNA synthetase: alaS (CulFRC11_1230).
  L-Arginine => L-Arginyl-tRNA(Arg). ATP + L-Arginine + tRNA(Arg) <=> AMP + Diphosphate + L-Arginyl-tRNA(Arg) (R03646, EC 6.1.1.19). Catalysed by arginyl-tRNA synthetase: argS (CulFRC11_0887).
  L-Asparaginyl-tRNA(Asn) => L-Aspartyl-tRNA(Asn). L-Asparaginyl-tRNA(Asn) + L-Glutamate + Orthophosphate + ADP <=> L-Aspartyl-tRNA(Asn) + L-Glutamine + ATP + H2O (R04212, EC 6.3.5.6). Catalysed by aspartyl-tRNA(Asn)/glutamyl-tRNA(Gln) amidotransferase subunit A: gatA (CulFRC11_0927); aspartyl-tRNA(Asn)/glutamyl-tRNA(Gln) amidotransferase subunit B: gatB (CulFRC11_0937); aspartyl-tRNA(Asn)/glutamyl-tRNA(Gln) amidotransferase subunit C: gatC (CulFRC11_0926).
  L-Cysteine => L-Cysteinyl-tRNA(Cys). ATP + L-Cysteine + tRNA(Cys) <=> AMP + Diphosphate + L-Cysteinyl-tRNA(Cys) (R03650, EC 6.1.1.16). Catalysed by cysteinyl-tRNA synthetase: cysS (CulFRC11_1848).
  Glutaminyl-tRNA => L-Glutamyl-tRNA(Gln). Glutaminyl-tRNA + L-Glutamate + Orthophosphate + ADP <=> L-Glutamyl-tRNA(Gln) + L-Glutamine + ATP + H2O (R03905, EC 6.3.5.7). Catalysed by aspartyl-tRNA(Asn)/glutamyl-tRNA(Gln) amidotransferase subunit A: gatA; aspartyl-tRNA(Asn)/glutamyl-tRNA(Gln) amidotransferase subunit B: gatB; aspartyl-tRNA(Asn)/glutamyl-tRNA(Gln) amidotransferase subunit C: gatC.
  Glycine => Glycyl-tRNA(Gly). ATP + Glycine + tRNA(Gly) <=> AMP + Diphosphate + Glycyl-tRNA(Gly) (R03654, EC 6.1.1.14). Catalysed by glycyl-tRNA synthetase: glyS (CulFRC11_1594).
  L-Histidine => L-Histidyl-tRNA(His). ATP + L-Histidine + tRNA(His) <=> AMP + Diphosphate + L-Histidyl-tRNA(His) (R03655, EC 6.1.1.21). Catalysed by histidyl-tRNA synthetase: hisS (CulFRC11_1241).
  L-Isoleucine => L-Isoleucyl-tRNA(Ile). ATP + L-Isoleucine + tRNA(Ile) <=> AMP + Diphosphate + L-Isoleucyl-tRNA(Ile) (R03656, EC 6.1.1.5). Catalysed by isoleucyl-tRNA synthetase: ileS (CulFRC11_1475).
  L-Leucine => L-Leucyl-tRNA. ATP + L-Leucine + tRNA(Leu) <=> AMP + Diphosphate + L-Leucyl-tRNA (R03657, EC 6.1.1.4). Catalysed by leucyl-tRNA synthetase: leuS (CulFRC11_2150).
  L-Lysine => L-Lysyl-tRNA. ATP + L-Lysine + tRNA(Lys) <=> AMP + Diphosphate + L-Lysyl-tRNA (R03658, EC 6.1.1.6). Catalysed by lysyl-tRNA synthetase, class II: lysS1 (CulFRC11_2023), lysS (CulFRC11_1868).
  L-Methionine => L-Methionyl-tRNA. ATP + L-Methionine + tRNA(Met) <=> AMP + Diphosphate + L-Methionyl-tRNA (R03659, EC 6.1.1.10). Catalysed by methionyl-tRNA synthetase: metG (CulFRC11_0725).
  L-Methionyl-tRNA + 10-Formyltetrahydrofolate <=> Tetrahydrofolate + N-Formylmethionyl-tRNA (R03940, EC 2.1.2.9). Catalysed by methionyl-tRNA formyltransferase: fmt (CulFRC11_1202).
  L-Phenylalanine => L-Phenylalanyl-tRNA(Phe). ATP + L-Phenylalanine + tRNA(Phe) <=> AMP + Diphosphate + L-Phenylalanyl-tRNA(Phe) (R03660, EC 6.1.1.20). Catalysed by phenylalanyl-tRNA synthetase alpha chain: pheS (CulFRC11_1024); phenylalanyl-tRNA synthetase beta chain: pheT (CulFRC11_1025).
  L-Proline => L-Prolyl-tRNA(Pro). ATP + L-Proline + tRNA(Pro) <=> AMP + Diphosphate + L-Prolyl-tRNA(Pro) (R03661, EC 6.1.1.15). Catalysed by prolyl-tRNA synthetase: proS (CulFRC11_1366).
  L-Serine => L-Seryl-tRNA(Ser). ATP + L-Serine + tRNA(Ser) <=> AMP + Diphosphate + L-Seryl-tRNA(Ser) (R03662, EC 6.1.1.11). Catalysed by seryl-tRNA synthetase: serS (CulFRC11_2078).
  L-Threonine => L-Threonyl-tRNA(Thr). ATP + L-Threonine + tRNA(Thr) <=> AMP + Diphosphate + L-Threonyl-tRNA(Thr) (R03663, EC 6.1.1.3). Catalysed by threonyl-tRNA synthetase: thrS (CulFRC11_1265).
  L-Tryptophan => L-Tryptophanyl-tRNA(Trp). ATP + L-Tryptophan + tRNA(Trp) <=> AMP + Diphosphate + L-Tryptophanyl-tRNA(Trp) (R03664, EC 6.1.1.2). Catalysed by tryptophanyl-tRNA synthetase: trpS (CulFRC11_0513).
  L-Valine => L-Valyl-tRNA(Val). ATP + L-Valine + tRNA(Val) <=> AMP + Diphosphate + L-Valyl-tRNA(Val) (R03665, EC 6.1.1.9). Catalysed by valyl-tRNA synthetase: valS (CulFRC11_1669).
  L-Aspartate => L-Aspartyl-tRNA(Asp). tRNA(Asp) + L-Aspartate + ATP <=> L-Aspartyl-tRNA(Asp) + Diphosphate + AMP (R05577, EC 6.1.1.12). Catalysed by aspartyl-tRNA synthetase: aspS (CulFRC11_1233).
  L-Glutamate => L-Glutamyl-tRNA(Glu). tRNA(Glu) + L-Glutamate + ATP <=> L-Glutamyl-tRNA(Glu) + Diphosphate + AMP (R05578, EC 6.1.1.17). Catalysed by glutamyl-tRNA synthetase: gluQ (CulFRC11_0187), gltX (CulFRC11_0962).
  L-Serine => L-Seryl-tRNA(Sec). ATP + L-Serine + tRNA(Sec) <=> AMP + Diphosphate + L-Seryl-tRNA(Sec) (R08218, EC 6.1.1.11). Catalysed by seryl-tRNA synthetase: serS.

## Other genes on the map
  CulFRC11_0012: tRNA-Ala [K14218]
  CulFRC11_0015: tRNA-Ala [K14218]
  CulFRC11_1763: tRNA-Ala [K14218]
  CulFRC11_0168: tRNA-Arg [K14219]
  CulFRC11_0174: tRNA-Arg [K14219]
  CulFRC11_1706: tRNA-Arg [K14219]
  CulFRC11_0676: tRNA-Arg [K14219]
  CulFRC11_0882: tRNA-Arg [K14219]
  CulFRC11_1581: tRNA-Asn [K14220]
  CulFRC11_1784: tRNA-Asp [K14221]
  CulFRC11_1786: tRNA-Asp [K14221]
  CulFRC11_1274: tRNA-Cys [K14222]
  CulFRC11_0756: tRNA-Gln [K14223]
  CulFRC11_0964: tRNA-Gln [K14223]
  CulFRC11_1787: tRNA-Glu [K14224]
  CulFRC11_0965: tRNA-Glu [K14224]
  CulFRC11_0967: tRNA-Glu [K14224]
  CulFRC11_2029: tRNA-Gly [K14225]
  CulFRC11_1271: tRNA-Gly [K14225]
  CulFRC11_1273: tRNA-Gly [K14225]
  CulFRC11_1276: tRNA-Gly [K14225]
  CulFRC11_1678: tRNA-Gly [K14225]
  CulFRC11_1712: tRNA-His [K14226]
  CulFRC11_0011: tRNA-Ile [K14227]
  CulFRC11_1728: tRNA-Leu [K14228]
  CulFRC11_0054: tRNA-Leu [K14228]
  CulFRC11_0767: tRNA-Leu [K14228]
  CulFRC11_1144: tRNA-Leu [K14228]
  CulFRC11_1003: tRNA-Leu [K14228]
  CulFRC11_1715: tRNA-Lys [K14229]
  CulFRC11_1788: tRNA-Lys [K14229]
  CulFRC11_0349: tRNA-Met [K14230]
  CulFRC11_1580: tRNA-Met [K14230]
  CulFRC11_0604: tRNA-Met [K14230]
  CulFRC11_1783: tRNA-Phe [K14231]
  CulFRC11_0239: tRNA-Pro [K14232]
  CulFRC11_1070: tRNA-Pro [K14232]
  CulFRC11_1677: tRNA-Pro [K14232]
  CulFRC11_0167: tRNA-Ala [K14233]
  CulFRC11_0192: tRNA-Gly [K14233]
  CulFRC11_0164: tRNA-Ser [K14233]
  CulFRC11_0184: tRNA-Ser [K14233]
  CulFRC11_0271: tRNA-Thr [K14234]
  CulFRC11_0348: tRNA-Thr [K14234]
  CulFRC11_1839: tRNA-Thr [K14234]
  CulFRC11_0350: tRNA-Trp [K14235]
  CulFRC11_0347: tRNA-Tyr [K14236]
  CulFRC11_1270: tRNA-Val [K14237]
  CulFRC11_1272: tRNA-Val [K14237]
  CulFRC11_1275: tRNA-Val [K14237]
  CulFRC11_1571: tRNA-Val [K14237]

This pathway is Aminoacyl-tRNA biosynthesis - Corynebacterium ramonii FRC0011.
KEGG pathway cus00970
Class: Genetic Information Processing > Translation
